Organism: Celeribacter indicus P73, genome GCF_000819565.1 (Alphaproteobacteria); 7 of 11 orthologous groups of one pathway present.

- ThiC, 4-amino-2-methyl-5-hydroxymethylpyrimidine (HMP) synthase ThiC (COG0422; EC 4.1.99.17): P73_RS03675 (WP_043868507.1, 596 aa)
  5-amino-1-(5-phospho-beta-D-ribosyl)imidazole + S-adenosyl-L-methionine = 4-amino-2-methyl-5-(phosphooxymethyl)pyrimidine + CO + 5'-deoxyadenosine + formate + L-methionine + 3 H(+)
- ThiD, Hydroxymethylpyrimidine/phosphomethylpyrimidine kinase (COG0351; EC 2.7.1.49;EC 2.7.4.7): P73_RS03705 (WP_052453022.1, 258 aa)
  4-amino-5-hydroxymethyl-2-methylpyrimidine + ATP = 4-amino-2-methyl-5-(phosphooxymethyl)pyrimidine + ADP + H(+); 4-amino-2-methyl-5-(phosphooxymethyl)pyrimidine + ATP = 4-amino-2-methyl-5-(diphosphooxymethyl)pyrimidine + ADP
- ThiS, Sulfur carrier protein ThiS (COG2104): P73_RS03685 (WP_043868509.1, 65 aa)
- ThiE, Thiamine monophosphate synthase (COG0352; EC 2.5.1.3): P73_RS03695 (WP_043868511.1, 201 aa), P73_RS11685 (WP_043869686.1, 208 aa)
  (1) 2-[(2R,5Z)-2-carboxy-4-methylthiazol-5(2H)-ylidene]ethyl phosphate + 4-amino-2-methyl-5-(diphosphooxymethyl)pyrimidine + 2 H(+) = thiamine phosphate + CO2 + diphosphate. (2) 2-(2-carboxy-4-methylthiazol-5-yl)ethyl phosphate + 4-amino-2-methyl-5-(diphosphooxymethyl)pyrimidine + 2 H(+) = thiamine phosphate + CO2 + diphosphate. (3) 4-methyl-5-(2-phosphooxyethyl)-thiazole + 4-amino-2-methyl-5-(diphosphooxymethyl)pyrimidine + H(+) = thiamine phosphate + diphosphate
- ThiG, Thiazole synthase ThiGH, ThiG subunit (COG2022; EC 2.8.1.10): P73_RS03690 (WP_043868510.1, 252 aa)
  [ThiS sulfur-carrier protein]-C-terminal-Gly-aminoethanethioate + 2-iminoacetate + 1-deoxy-D-xylulose 5-phosphate = [ThiS sulfur-carrier protein]-C-terminal Gly-Gly + 2-[(2R,5Z)-2-carboxy-4-methylthiazol-5(2H)-ylidene]ethyl phosphate + 2 H2O + H(+)
- ThiM, Hydroxyethylthiazole kinase (COG2145; EC 2.7.1.50): P73_RS20250 (WP_043870982.1, 261 aa)
  5-(2-hydroxyethyl)-4-methylthiazole + ATP = 4-methyl-5-(2-phosphooxyethyl)-thiazole + ADP + H(+)
- ThiN, Thiamine pyrophosphokinase (COG1564; EC 2.7.6.2): P73_RS17685 (WP_043870592.1, 222 aa)
  thiamine + ATP = thiamine diphosphate + AMP + H(+)
Not found in this genome: ThiI (COG0301), ThiH (COG1060), ThiL (COG0611), ThiR (COG1992)

Pathway or system: Thiamine biosynthesis.
